One subsystem of 1307443.5 (emmamglass/PATHGENN), a genome-scale metabolic model of Fusobacterium hwasookii ChDC F206: 6 reactions and 6 genes.
The model file names no subsystems; reactions are grouped by the subsystem or pathway that their identifiers have in BiGG, VMH, KEGG or MetaCyc, so a group may be only a fragment of its pathway.
Gene identifiers with a prefix, such as fhw:RN87_07555, appear to be sequence matches in KEGG and can belong to other species.

reaction | equation | compartment | EC | gene rule | PMID
1,4-alpha-D-Glucan:orthophosphate alpha-D-glucosyltransferase | Amylose + Glucose-1-phosphate ⇌ Starch + Phosphate | cytosol | 2.4.1.1 | fhw:RN87_07555 or fhw:RN87_07550 | -
Adenosine Diphosphate Glucose Pyrophosphorylase | ATP + Glucose-1-phosphate → ADPglucose + PPi | cytosol | 2.7.7.27 | fhw:RN87_07535 or fhw:RN87_07540 | -
rxn11965 | TRHL + Protein N-pros-phosphohistidine ⇌ Trehalose 6-phosphate + Protein histidine | cytosol | 2.7.1.69 | fhw:RN87_06810 | -
Alpha,Alpha-Trehalose-6-Phosphate Phosphoglucohydrolase | H2O + Trehalose 6-phosphate ⇌ ALPHA-D-GLUCOSE + 6-O-phosphonato-alpha-D-glucopyranose | cytosol | 3.2.1.122 | elp:P12B_c3817 | -
Maltose-6'-phosphate 6-phosphoglucohydrolase | H2O + maltose-6-phosphate ⇌ ALPHA-D-GLUCOSE + 6-O-phosphonato-alpha-D-glucopyranose | cytosol | 3.2.1.122 | elp:P12B_c3817 | -
Protein-N(pai)-phosphohistidine:sugar N(pai)-phosphotransferase | Maltose + Protein N-pros-phosphohistidine ⇌ maltose-6-phosphate + Protein histidine | cytosol | 2.7.1.69 | fhw:RN87_06810 | -

Genes: fhw:RN87_07555, fhw:RN87_07550, fhw:RN87_07535, fhw:RN87_07540, fhw:RN87_06810, elp:P12B_c3817

Subsystem: Starch and sucrose metabolism